Selenocysteinyl-tRNA(Sec) biosynthesis in Bifidobacterium tibiigranuli

Class: Aminoacyl-tRNA biosynthesis. Proteins placed by automatic annotation (unreviewed entries).

Sub-pathway: L-seryl-tRNA(Sec) from L-serine and tRNA(Sec)
Step 1 of 1: serine--tRNA ligase (EC 6.1.1.11). Genes: serS (DDE84_08620, A0A5N6S2R9)
  tRNA(Sec) + L-serine + ATP = L-seryl-tRNA(Sec) + AMP + diphosphate + H(+) [RHEA:42580]
  tRNA(Ser) + L-serine + ATP = L-seryl-tRNA(Ser) + AMP + diphosphate + H(+) [RHEA:12292]
